Protein lipoylation via endogenous pathway in Sneathiella litorea

Class: Protein modification. Proteins placed by automatic annotation (unreviewed entries).

Sub-pathway: protein N(6)-(lipoyl)lysine from octanoyl-[acyl-carrier-protein]
Step 1 of 2: lipoyl(octanoyl) transferase (EC 2.3.1.181). Genes: lipB (GQE98_11005, A0A6L8W7R1)
  octanoyl-[ACP] + L-lysyl-[protein] = N(6)-octanoyl-L-lysyl-[protein] + holo-[ACP] + H(+) [RHEA:17665]
Step 2 of 2: lipoyl synthase (EC 2.8.1.8). Genes: lipA (GQE98_07365, A0A6L8W7C6)
  [[Fe-S] cluster scaffold protein carrying a second [4Fe-4S](2+) cluster] + N(6)-octanoyl-L-lysyl-[protein] + 2 oxidized [2Fe-2S]-[ferredoxin] + 2 S-adenosyl-L-methionine + 4 H(+) = [[Fe-S] cluster scaffold protein] + N(6)-[(R)-dihydrolipoyl]-L-lysyl-[protein] + 4 Fe(3+) + 2 hydrogen sulfide + 2 5'-deoxyadenosine + 2 L-methionine + 2 reduced [2Fe-2S]-[ferredoxin] [RHEA:16585]
